Purine catabolism in Streptomyces massiliensis AP10
Subsystem of AGORA2 Streptomyces massiliensis AP10, a genome-scale metabolic model of Streptomyces massiliensis AP10, version 2.01. It holds 12 reactions and 15 genes.

1. 5aizc decarboxylase (5AIZCDC), EC 4.1.1.21
   5-amino-1-(5-phospho-D-ribosyl)imidazole-4-carboxylate + H+ → 5-amino-1-(5-phospho-D-ribosyl)imidazole + CO2  (cytosol)
   Genes: (Streptomyces_massiliensis_AP10.RAST.CDS.6203 and Streptomyces_massiliensis_AP10.RAST.CDS.6204) or Streptomyces_massiliensis_AP10.RAST.CDS.6203 or Streptomyces_massiliensis_AP10.RAST.CDS.6204

2. Adenosine Deaminase (ADA), EC 3.5.4.4
   Adenosine + H2O + H+ → Inosine + Ammonium  (cytosol)
   Genes: Streptomyces_massiliensis_AP10.RAST.CDS.558 or Streptomyces_massiliensis_AP10.RAST.CDS.902 or Streptomyces_massiliensis_AP10.RAST.CDS.6486

3. Purine-Nucleoside Phosphorylase (Inosine) (PUNP5), EC 2.4.2.1, 2.4.2.15
   Inosine + phosphate ⇌ Hypoxanthine + alpha-D-Ribose 1-phosphate  (cytosol)
   Genes: Streptomyces_massiliensis_AP10.RAST.CDS.6508

4. Purine-Nucleoside Phosphorylase (Deoxyinosine) (PUNP6), EC 2.4.2.1, 2.4.2.4
   Deoxyinosine + phosphate ⇌ 2-Deoxy-D-ribose 1-phosphate + Hypoxanthine  (cytosol)
   Genes: Streptomyces_massiliensis_AP10.RAST.CDS.6508

5. Purine-Nucleoside Phosphorylase (Deoxyadenosine) (PUNP2), EC 2.4.2.1
   2-deoxyadenosine + phosphate ⇌ 2-Deoxy-D-ribose 1-phosphate + Adenine  (cytosol)
   Genes: Streptomyces_massiliensis_AP10.RAST.CDS.6508

6. Purine-Nucleoside Phosphorylase (Deoxyguanosine) (PUNP4), EC 2.4.2.1, 2.4.2.4
   Deoxyguanosine + phosphate ⇌ 2-Deoxy-D-ribose 1-phosphate + Guanine  (cytosol)
   Genes: Streptomyces_massiliensis_AP10.RAST.CDS.6508

7. Guanine Deaminase (GUAD), EC 3.5.4.3
   Guanine + H2O + H+ → Ammonium + Xanthine  (cytosol)
   Genes: Streptomyces_massiliensis_AP10.RAST.CDS.7001

8. Xanthine phosphoribosyltransferase, reversible (XPPTr), EC 2.4.2.22, 2.4.2.8
   Diphosphate + Xanthosine 5-phosphate ⇌ 5-Phospho-alpha-D-ribose 1-diphosphate + Xanthine  (cytosol)
   Genes: Streptomyces_massiliensis_AP10.RAST.CDS.3053

9. Xanthine:NAD+ Oxidoreductase (r0502), EC 1.17.1.4
   H2O + NAD+ + Xanthine → H+ + NADH + Urate  (cytosol)
   Genes: Streptomyces_massiliensis_AP10.RAST.CDS.465 or ((Streptomyces_massiliensis_AP10.RAST.CDS.6994 or Streptomyces_massiliensis_AP10.RAST.CDS.7314) and Streptomyces_massiliensis_AP10.RAST.CDS.6993 and Streptomyces_massiliensis_AP10.RAST.CDS.7312)

10. Purine-Nucleoside Phosphorylase (Guanosine) (PUNP3), EC 2.4.2.1, 2.4.2.15
   Guanosine + phosphate ⇌ Guanine + alpha-D-Ribose 1-phosphate  (cytosol)
   Genes: Streptomyces_massiliensis_AP10.RAST.CDS.6508

11. Allantoate amidinohydrolase (ALLTAH), EC 3.5.3.4
   allantoate + H2O ⇌ (-)-Ureidoglycolate + Urea  (cytosol)
   Genes: Streptomyces_massiliensis_AP10.RAST.CDS.7006

12. 5-Nucleotidase (IMP) (NTD11), EC 3.1.3.5, 3.1.3.99
   H2O + IMP → Inosine + phosphate  (cytosol)
   Genes: Streptomyces_massiliensis_AP10.RAST.CDS.5640